Reactions with no subsystem in Actinomycetospora chiangmaiensis DSM 45062
Subsystem of EMBL GEMs Actinomycetospora chiangmaiensis DSM 45062, a genome-scale metabolic model of Actinomycetospora chiangmaiensis DSM 45062. It holds 17 reactions and 11 genes.

reaction | equation | compartment | EC | gene rule | PMID
Alcohol dehydrogenase (ethanol, NADP) | Acetaldehyde + H+ + NADPH → Ethanol + NADP+ | cytosol | 1.1.1.71 | WP_018330614.1 | -
Alcohol dehydrogenase (propanol) | NAD+ + 1-Propanol ⇌ H+ + NADH + Propanal | cytosol | 1.1.1.202 | WP_018332348.1 or WP_018332361.1 | -
Arsenate reductase (thioredoxin) | Arsenate + Reduced thioredoxin → Arsenite + H2O + Oxidized thioredoxin | cytosol | 1.20.4.4 | WP_018330993.1 | -
ECHH 0 | H2 + 2 Ferredoxin (oxidized) 2[4Fe-4S] ⇌ 2 H+ + 2 Ferredoxin (reduced) 2[4Fe-4S] | cytosol | - | - | -
3 hydroxyacyl CoA dehydratase  3 hydroxydodecanoyl CoA | (S)-3-Hydroxydodecanoyl-CoA ⇌ H2O + Trans Dodec 2 enoyl CoA | cytosol | - | WP_018331471.1 | -
Acetohydroxy acid isomeroreductase | (S)-2-Acetolactate + H+ + NADPH → (R)-2,3-Dihydroxy-3-methylbutanoate + NADP+ | cytosol | 1.1.1.86 | WP_018334920.1 | -
3-ketoacyl-CoA thiolase | 3-Oxohexanoyl-CoA + CoA → Acetyl-CoA + Butanoyl-CoA | cytosol | 2.3.1.9 | WP_018333140.1 or WP_018335312.1 | -
Hydroxymethylglutaryl CoA synthase (ir) | Acetoacetyl-CoA + Acetyl-CoA + H2O → CoA + H+ + Hydroxymethylglutaryl CoA | cytosol | 2.3.3.10 | - | -
3-ketoacyl-CoA thiolase | 3-Oxooctanoyl-CoA + CoA → Acetyl-CoA + Hexanoyl-CoA (n-C6:0CoA) | cytosol | 2.3.1.9 | WP_018333140.1 or WP_018335312.1 | -
3-ketoacyl-CoA thiolase | 3-Oxodecanoyl-CoA + CoA → Acetyl-CoA + Octanoyl-CoA (n-C8:0CoA) | cytosol | 2.3.1.9 | WP_018333140.1 or WP_018335312.1 | -
3-ketoacyl-CoA thiolase | 3-Oxododecanoyl-CoA + CoA → Acetyl-CoA + Decanoyl-CoA (n-C10:0CoA) | cytosol | 2.3.1.9 | WP_018333140.1 or WP_018335312.1 | -
3-ketoacyl-CoA thiolase | 3-Oxotetradecanoyl-CoA + CoA → Acetyl-CoA + Dodecanoyl-CoA (n-C12:0CoA) | cytosol | 2.3.1.9 | WP_018333140.1 or WP_018335312.1 | -
3-ketoacyl-CoA thiolase | 3-Oxohexadecanoyl-CoA + CoA → Acetyl-CoA + Tetradecanoyl-CoA (n-C14:0CoA) | cytosol | 2.3.1.9 | WP_018333140.1 or WP_018335312.1 | -
OP4ENH3 | H2O + 2-Oxopent-4-enoate → 4-Hydroxy-2-oxopentanoate | cytosol | 4.2.1.80 | WP_018333876.1 | -
Phosphoglycerate mutase | 3-Phospho-D-glycerate ⇌ D-Glycerate 2-phosphate | cytosol | 5.4.2.12 | WP_018335441.1 | -
PPGKr | D-Glucose 6-phosphate + H2O → D-Glucose + Phosphate | cytosol | 3.1.3.9 | WP_033414884.1 | -
Biomass reaction | 0.000215957 10-Formyltetrahydrofolate + 0.497466 L-Alanine + 0.000215957 S-Adenosyl-L-methionine + 0.286451 L-Arginine + 0.233442 L-Asparagine + 0.233442 L-Aspartate + 52.4155 ATP + 0.00504062 Calcium + 0.00504062 Chloride + 0.000557809 CoA + 9.68419e-05 Co2+ + 0.129292 CTP + 0.000686609 Cu2+ + 0.0886878 L-Cysteine + 0.0253397 DATP + 0.0261638 DCTP + 0.0261638 DGTP + 0.0253397 DTTP + 0.000215957 FAD + 0.00650293 Fe2+ + 0.00756142 Fe3+ + 0.254849 L-Glutamine + 0.254849 L-Glutamate + 0.59329 Glycine + 0.208303 GTP + 47.0666 H2O + 0.0917461 L-Histidine + 0.281354 L-Isoleucine + 0.189029 Potassium + 0.436303 L-Leucine + 0.332324 L-Lysine + 0.148832 L-Methionine + 0.00840103 Magnesium + 0.000215957 5,10-Methylenetetrahydrofolate + 0.000669178 Mn2+ + 9.68419e-05 Menaquinol 8 + 0.00177318 NAD+ + 0.000432883 NADP+ + 0.179414 L-Phenylalanine + 0.214074 L-Proline + 0.000215957 Pyridoxal 5'-phosphate + 0.000215957 Riboflavin + 0.208977 L-Serine + 0.004201 Sulfate + 0.000215957 5,6,7,8-Tetrahydrofolate + 0.000215957 Thiamine diphosphate + 0.245675 L-Threonine + 0.0550478 L-Tryptophan + 0.133541 L-Tyrosine + 0.0968419 Undecaprenyl-diphospho-N-acetylmuramoyl-(N-acetylglucosamine)-L-ala-D-glu-meso-2,6-diaminopimeloyl-D-ala-D-ala + 0.139553 UTP + 0.409798 L-Valine + 0.000330231 Zinc → 52.2462 ADP + 52.2462 H+ + 52.242 Phosphate + 0.749462 Diphosphate | cytosol | - | - | -

Genes: WP_018330614.1, WP_018332348.1, WP_018332361.1, WP_018330993.1, WP_018331471.1, WP_018334920.1, WP_018333140.1, WP_018335312.1, WP_018333876.1, WP_018335441.1, WP_033414884.1